Urea cycle in Anaerotignum lactatifermentans DSM 14214
Subsystem of AGORA2 Anaerotignum lactatifermentans DSM 14214, a genome-scale metabolic model of Anaerotignum lactatifermentans DSM 14214, version 2.01. It holds 5 reactions and 4 genes.

- Acetyl-CoA + L-glutamate -> N-acetyl-L-glutamate(2-) + CoA + H+ in the cytosol. N-acetylglutamate synthase (EC 2.3.1.1), encoded by BUB35_RS01210. MetaNetX MNXR30582.
- 2-acetamido-5-oxopentanoate + NADP+ + phosphate <-> N-acetyl-L-gamma-glutamyl phosphate(3-) + H+ + NADPH in the cytosol. N-acetyl-g-glutamyl-phosphate reductase (EC 1.2.1.38), encoded by BUB35_RS01205. MetaNetX MNXR571.
- L-arginine + H2O -> Ornithine + Urea in the cytosol. Arginase (EC 3.5.3.1), encoded by BUB35_RS01290. Rhea 20572; KEGG R00551; MetaNetX MNXR95945.
- Carbamoyl phosphate + Ornithine <-> L-citrulline + H+ + phosphate in the cytosol. ornithine carbamoyltransferase (EC 2.1.3.3), encoded by BUB35_RS01225. MetaNetX MNXR51003.
- L-Glutamate 5-semialdehyde -> 1-Pyrroline-5-carboxylate + H2O + H+ in the cytosol. L-Glutamate 5-Semialdehyde Dehydratase (Spontaneous), no gene assigned. Rhea 28237; KEGG R03314; MetaNetX MNXR99897.

Genes: BUB35_RS01210, BUB35_RS01205, BUB35_RS01290, BUB35_RS01225